Protein pupylation in Paractinoplanes brasiliensis

Class: Protein modification. Proteins placed by automatic annotation (unreviewed entries).

Other members. Genes: pafA (C8E87_6693, A0A4R6J713)
